# Terpenoid backbone biosynthesis - Undibacterium sp. KW1
KEGG pathway und00900
Organism: Undibacterium sp. KW1 (Prokaryotes > Bacteria > Betaproteobacteria > Undibacterium)
Genes are placed on KEGG's reference pathway by orthology. The organism may not use every step.
Class: Metabolism > Metabolism of terpenoids and polyketides

Terpenoids, also known as isoprenoids, are a large class of natural products consisting of isoprene (C5) units. There are two biosynthetic pathways, the mevalonate pathway and the non-mevalonate pathway or the MEP/DOXP pathway, for the terpenoid building blocks: isopentenyl diphosphate (IPP) and dimethylallyl diphosphate (DMAPP). The action of prenyltransferases then generates higher-order building blocks: geranyl diphosphate (GPP), farsenyl diphosphate (FPP), and geranylgeranyl diphosphate (GGPP), which are the precursors of monoterpenoids (C10), sesquiterpenoids (C15), and diterpenoids (C20), respectively. Condensation of these building blocks gives rise to the precursors of sterols (C30) and carotenoids (C40). The MEP/DOXP pathway is absent in higher animals and fungi, but in green plants the MEP/DOXP and mevalonate pathways co-exist in separate cellular compartments. The MEP/DOXP pathway, operating in the plastids, is responsible for the formation of essential oil monoterpenes and linalyl acetate, some sesquiterpenes, diterpenes, and carotenoids and phytol. The mevalonate pathway, operating in the cytosol, gives rise to triterpenes, sterols, and most sesquiterpenes.

## C5 isoprenoid biosynthesis, non-mevalonate pathway (module M00096, partly present)
Step 1: D-Glyceraldehyde 3-phosphate + Pyruvate <=> 1-Deoxy-D-xylulose 5-phosphate. Pyruvate + D-Glyceraldehyde 3-phosphate <=> 1-Deoxy-D-xylulose 5-phosphate + CO2 (R05636, EC 2.2.1.7). Catalysed by 1-deoxy-D-xylulose-5-phosphate synthase: dxs (UNDKW_4750).
Step 2: 1-Deoxy-D-xylulose 5-phosphate => 2-C-Methyl-D-erythritol 4-phosphate. 2-C-Methyl-D-erythritol 4-phosphate + NADP+ <=> 1-Deoxy-D-xylulose 5-phosphate + NADPH + H+ (R05688, EC 1.1.1.267). Catalysed by 1-deoxy-D-xylulose-5-phosphate reductoisomerase: dxr (UNDKW_2508).
Step 3: 2-C-Methyl-D-erythritol 4-phosphate => 4-(Cytidine 5'-diphospho)-2-C-methyl-D-erythritol. 2-C-Methyl-D-erythritol 4-phosphate + CTP <=> 4-(Cytidine 5'-diphospho)-2-C-methyl-D-erythritol + Diphosphate (R05633, EC 2.7.7.60). Catalysed by 2-C-methyl-D-erythritol 4-phosphate cytidylyltransferase: ispD (UNDKW_2439).
Step 4: 4-(Cytidine 5'-diphospho)-2-C-methyl-D-erythritol => 2-Phospho-4-(cytidine 5'-diphospho)-2-C-methyl-D-erythritol. 4-(Cytidine 5'-diphospho)-2-C-methyl-D-erythritol + ATP <=> 2-Phospho-4-(cytidine 5'-diphospho)-2-C-methyl-D-erythritol + ADP (R05634, EC 2.7.1.148). Catalysed by 4-diphosphocytidyl-2-C-methyl-D-erythritol kinase: ispE (UNDKW_0634).
Step 5: 2-Phospho-4-(cytidine 5'-diphospho)-2-C-methyl-D-erythritol => 2-C-Methyl-D-erythritol 2,4-cyclodiphosphate. 2-Phospho-4-(cytidine 5'-diphospho)-2-C-methyl-D-erythritol <=> 2-C-Methyl-D-erythritol 2,4-cyclodiphosphate + CMP (R05637, EC 4.6.1.12). Catalysed by 2-C-methyl-D-erythritol 2,4-cyclodiphosphate synthase: ispF (UNDKW_2440).
Step 6: 2-C-Methyl-D-erythritol 2,4-cyclodiphosphate => 1-Hydroxy-2-methyl-2-butenyl 4-diphosphate. 2-C-Methyl-D-erythritol 2,4-cyclodiphosphate + 2 Reduced ferredoxin <=> 1-Hydroxy-2-methyl-2-butenyl 4-diphosphate + H2O + 2 Oxidized ferredoxin (R08689, EC 1.17.7.1). Catalysed by (E)-4-hydroxy-3-methylbut-2-enyl-diphosphate synthase: ispG (UNDKW_2209). Alternatively: 1-Hydroxy-2-methyl-2-butenyl 4-diphosphate + H2O + Oxidized flavodoxin <=> 2-C-Methyl-D-erythritol 2,4-cyclodiphosphate + Reduced flavodoxin (R10859, EC 1.17.7.3). Catalysed by (E)-4-hydroxy-3-methylbut-2-enyl-diphosphate synthase: ispG.
Step 7: 1-Hydroxy-2-methyl-2-butenyl 4-diphosphate => Isopentenyl diphosphate. 1-Hydroxy-2-methyl-2-butenyl 4-diphosphate + 2 Reduced ferredoxin + 2 H+ <=> Isopentenyl diphosphate + 2 Oxidized ferredoxin + H2O (R05884, EC 1.17.7.4). Catalysed by 4-hydroxy-3-methylbut-2-en-1-yl diphosphate reductase: ispH2 (UNDKW_1567).
Step 8: Isopentenyl diphosphate <=> Dimethylallyl diphosphate. Reaction R01123. No gene is listed for this step.

## C10-C20 isoprenoid biosynthesis, bacteria (module M00364, partly present)
Step 1: Dimethylallyl diphosphate + Isopentenyl diphosphate => Geranyl diphosphate. Dimethylallyl diphosphate + Isopentenyl diphosphate <=> Diphosphate + Geranyl diphosphate (R01658, EC 2.5.1.1). Catalysed by farnesyl diphosphate synthase: ispA (UNDKW_4749).
Step 2: Geranyl diphosphate + Isopentenyl diphosphate => trans,trans-Farnesyl diphosphate. Geranyl diphosphate + Isopentenyl diphosphate <=> Diphosphate + trans,trans-Farnesyl diphosphate (R02003, EC 2.5.1.10). Catalysed by farnesyl diphosphate synthase: ispA.
Step 3: trans,trans-Farnesyl diphosphate + Isopentenyl diphosphate => Geranylgeranyl diphosphate. Reaction R02061. No gene is listed for this step.

## Further reactions
  Acetyl-CoA <=> Acetoacetyl-CoA. 2 Acetyl-CoA <=> CoA + Acetoacetyl-CoA (R00238, EC 2.3.1.9). Catalysed by acetyl-CoA C-acetyltransferase: UNDKW_5401, phbA (UNDKW_5748), UNDKW_2691, UNDKW_3162.
  trans-Anhydromevalonate 5-phosphate => Isopentenyl phosphate. trans-Anhydromevalonate 5-phosphate <=> Isopentenyl phosphate + CO2 (R12895, EC 4.1.1.126). Catalysed by flavin prenyltransferase: ubiX (UNDKW_4926).
  1-Hydroxy-2-methyl-2-butenyl 4-diphosphate => Dimethylallyl diphosphate. Dimethylallyl diphosphate + 2 Oxidized ferredoxin + H2O <=> 1-Hydroxy-2-methyl-2-butenyl 4-diphosphate + 2 Reduced ferredoxin + 2 H+ (R08210, EC 1.17.7.4). Catalysed by 4-hydroxy-3-methylbut-2-en-1-yl diphosphate reductase: ispH2.
  trans,trans-Farnesyl diphosphate => di-trans,poly-cis-Undecaprenyl diphosphate. trans,trans-Farnesyl diphosphate + 8 Isopentenyl diphosphate <=> di-trans,poly-cis-Undecaprenyl diphosphate + 8 Diphosphate (R06447, EC 2.5.1.31). Catalysed by undecaprenyl diphosphate synthase: uppS (UNDKW_2506).
  trans,trans-Farnesyl diphosphate => all-trans-Octaprenyl diphosphate. trans,trans-Farnesyl diphosphate + 5 Isopentenyl diphosphate <=> all-trans-Octaprenyl diphosphate + 5 Diphosphate (R09248, EC 2.5.1.90). Catalysed by octaprenyl-diphosphate synthase: ispB (UNDKW_0834).
  S-Farnesyl protein => Protein C-terminal S-farnesyl-L-cysteine. S-Farnesyl protein + H2O <=> Protein C-terminal S-farnesyl-L-cysteine + Peptide (R09845, EC 3.4.24.84). Catalysed by STE24 endopeptidase: UNDKW_1723.

## Compounds on the reference map, across all species
Pyruvate; Acetyl-CoA; D-Glyceraldehyde 3-phosphate; Isopentenyl diphosphate; Dimethylallyl diphosphate; Acetoacetyl-CoA; Geranyl diphosphate; Geranylgeranyl diphosphate; (S)-3-Hydroxy-3-methylglutaryl-CoA; (R)-Mevalonate; trans,trans-Farnesyl diphosphate; (R)-5-Phosphomevalonate; (2E,6E)-Farnesol; (R)-5-Diphosphomevalonate; all-trans-Hexaprenyl diphosphate; cis-1,4-Polyisoprene; 2-trans,6-trans-Farnesal; all-trans-Nonaprenyl diphosphate; all-trans-Octaprenyl diphosphate; all-trans-Heptaprenyl diphosphate; Protein C-terminal S-farnesyl-L-cysteine; di-trans,poly-cis-Undecaprenyl diphosphate; Protein C-terminal S-farnesyl-L-cysteine methyl ester; Phytyl diphosphate; ditrans,polycis-Polyprenyl diphosphate; Polyprenol; 2-C-Methyl-D-erythritol 4-phosphate; 4-(Cytidine 5'-diphospho)-2-C-methyl-D-erythritol; 2-Phospho-4-(cytidine 5'-diphospho)-2-C-methyl-D-erythritol; 1-Deoxy-D-xylulose 5-phosphate; 2-C-Methyl-D-erythritol 2,4-cyclodiphosphate; 1-Hydroxy-2-methyl-2-butenyl 4-diphosphate; Isoprene; 2-cis,6-trans-Farnesyl diphosphate; all-trans-Decaprenyl diphosphate; trans,octacis-Decaprenyl diphosphate; Farnesylcysteine; 2-cis,6-cis-Farnesyl diphosphate; tritrans,heptacis-Undecaprenyl diphosphate; trans,polycis-Polyprenyl diphosphate; S-Farnesyl protein; trans,trans-Farnesyl phosphate; Isopentenyl phosphate; (R)-Mevalonate 3-phosphate; (R)-Mevalonate 3,5-bisphosphate; trans-Anhydromevalonate 5-phosphate

## Related pathways
  Glycolysis / Gluconeogenesis; Ubiquinone and other terpenoid-quinone biosynthesis; Cysteine and methionine metabolism; Carotenoid biosynthesis
